Lysine biosynthesis in Aggregatibacter actinomycetemcomitans 4S

Genome GCF_023518055.1 (Gammaproteobacteria); 8 of 12 orthologous groups present.

- MetL1, Aspartate kinase (COG0527; EC 2.7.2.4): LIN98_RS05585 (WP_005568432.1, 815 aa)
  L-aspartate + ATP = 4-phospho-L-aspartate + ADP
- Asd, Aspartate-semialdehyde dehydrogenase (COG0136; EC 1.2.1.11): LIN98_RS03470 (WP_005569603.1, 370 aa), LIN98_RS07915 (WP_005572988.1, 267 aa)
  L-aspartate 4-semialdehyde + phosphate + NADP(+) = 4-phospho-L-aspartate + NADPH + H(+)
- DapA, 4-hydroxy-tetrahydrodipicolinate synthase (COG0329; EC 4.3.3.7): LIN98_RS05615 (WP_005568444.1, 297 aa), LIN98_RS08475 (WP_005589859.1, 292 aa)
  L-aspartate 4-semialdehyde + pyruvate = (2S,4S)-4-hydroxy-2,3,4,5-tetrahydrodipicolinate + H2O + H(+)
- DapB, 4-hydroxy-tetrahydrodipicolinate reductase (COG0289; EC 1.17.1.8): LIN98_RS08060 (WP_005590834.1, 270 aa)
  (1) (S)-2,3,4,5-tetrahydrodipicolinate + NAD(+) + H2O = (2S,4S)-4-hydroxy-2,3,4,5-tetrahydrodipicolinate + NADH + H(+). (2) (S)-2,3,4,5-tetrahydrodipicolinate + NADP(+) + H2O = (2S,4S)-4-hydroxy-2,3,4,5-tetrahydrodipicolinate + NADPH + H(+)
- DapD, Tetrahydrodipicolinate N-succinyltransferase (COG2171; EC 2.3.1.117): LIN98_RS06850 (WP_005546477.1, 275 aa)
  (S)-2,3,4,5-tetrahydrodipicolinate + succinyl-CoA + H2O = (S)-2-succinylamino-6-oxoheptanedioate + CoA
- DapF, Diaminopimelate epimerase (COG0253; EC 5.1.1.7): LIN98_RS03440 (WP_005545164.1, 274 aa)
  (2S,6S)-2,6-diaminopimelate = meso-2,6-diaminopimelate
- LysA, Diaminopimelate decarboxylase (COG0019; EC 4.1.1.20): LIN98_RS04290 (WP_005546877.1, 416 aa)
  meso-2,6-diaminopimelate + H(+) = L-lysine + CO2
- LysX, LysW-2-aminoadipate ligase (COG0189; EC 6.3.2.43): LIN98_RS07815 (WP_005545271.1, 305 aa)
  [amino-group carrier protein]-C-terminal-L-glutamate + L-2-aminoadipate + ATP = [amino-group carrier protein]-C-terminal-N-(1,4-dicarboxybutan-1-yl)-L-glutamine + ADP + phosphate + H(+)
Not found in this genome: AbgB (COG1473), ARO8 (COG1167), Lys2b (COG3320), Saccharopine reductase (COG1748)
